Organism: Micromonospora coxensis. Proteins placed by automatic annotation (unreviewed entries).

Sub-pathway: UMP from uracil
Step 1 of 1: uracil phosphoribosyltransferase (EC 2.4.2.9). Genes: GA0070614_4000 (A0A1C5J566)
  UMP + diphosphate = 5-phospho-alpha-D-ribose 1-diphosphate + uracil [RHEA:13017]

Pathway: UMP biosynthesis via salvage pathway (pyrimidine metabolism) in Micromonospora coxensis.
